One subsystem of AGORA2 Schlesneria paludicola DSM 18645, a genome-scale metabolic model of Schlesneria paludicola DSM 18645, version 2.01: 12 reactions and 9 genes.

reaction | equation | compartment | EC | gene rule | PMID
3,4-Dihydroxy-2-butanone-4-phosphate synthase | D-ribulose 5-phosphate(2-) -> 3,4-dihydroxy-2-butanone 4-phosphate + Formate + H+ | cytosol | 4.1.99.12 | 1123242.3.6308_7.peg | -
riboflavin synthase | 4-(1-D-Ribitylamino)-5-aminouracil + 3,4-dihydroxy-2-butanone 4-phosphate -> 6,7-Dimethyl-8-(1-D-ribityl)lumazine + 2 H2O + phosphate | cytosol | 2.5.1.9 | 1123242.3.1089_8.peg | -
riboflavin synthase | 2 6,7-Dimethyl-8-(1-D-ribityl)lumazine -> 4-(1-D-Ribitylamino)-5-aminouracil + Riboflavin | cytosol | 2.5.1.9 | 1123242.3.1808_10.peg | -
Riboflavin Kinase | ATP + Riboflavin -> ADP + FMN + H+ | cytosol | 2.7.1.26 | 1123242.3.6373_17_19.peg | -
FMN Adenylyltransferase | ATP + FMN + H+ -> FAD + Diphosphate | cytosol | 2.7.7.2 | 1123242.3.6373_17_19.peg | -
Ferroxidase | 4 Fe2+ + 4 H+ + O2 -> 4 Fe3+ + 2 H2O | cytosol | 1.16.3.1 | g.24393.CDS.695 or g.24393.CDS.2402 | -
GTP cyclohydrolase II | GTP + 3 H2O -> 2,5-Diamino-6-hydroxy-4-(5-phosphoribosylamino)-pyrimidine + Formate + 2 H+ + Diphosphate | cytosol | 3.5.4.25 | 1123242.3.6308_7.peg | -
diaminohydroxyphosphoribosylaminopyrimidine deaminase | 2,5-Diamino-6-hydroxy-4-(5-phosphoribosylamino)-pyrimidine + H2O + H+ -> 5-Amino-6-(5-phosphoribosylamino)uracil + Ammonium | cytosol | 3.5.4.26 | g.24393.CDS.6840 and g.24393.CDS.6840 | -
5-amino-6-(5-phosphoribosylamino)uracil reductase | 5-Amino-6-(5-phosphoribosylamino)uracil + H+ + NADPH -> 5-Amino-6-(5-phosphoribitylamino)uracil + NADP+ | cytosol | 1.1.1.193 | 1123242.3.6680_2_5.peg | -
pyrimidine phosphatase | 5-Amino-6-(5-phosphoribitylamino)uracil + H2O -> 4-(1-D-Ribitylamino)-5-aminouracil + phosphate | cytosol | 3.1.3.- | - | -
GTP cyclohydrolase II (25drapp) | GTP + 3 H2O -> 2,5-Diamino-6-(ribosylamino)-4-(3H)-pyrimidinone 5-phosphate + Formate + 2 H+ + Diphosphate | cytosol | 3.5.4.25 | 1123242.3.peg.6308 | -
diaminohydroxyphosphoribosylaminopryrimidine deaminase (25drapp) | 2,5-Diamino-6-(ribosylamino)-4-(3H)-pyrimidinone 5-phosphate + H2O + H+ -> 5-Amino-6-(5-phosphoribosylamino)uracil + Ammonium | cytosol | 3.5.4.26 | 1123242.3.6680_2_5.peg | -

Subsystem: Vitamin B2 metabolism